L-leucine biosynthesis in Aspergillus fumigatiaffinis

Class: Amino-acid biosynthesis. Proteins placed by automatic annotation (unreviewed entries).

Sub-pathway: L-leucine from 3-methyl-2-oxobutanoate
Step 2 of 4: 3-isopropylmalate dehydratase (EC 4.2.1.33). Genes: CNMCM6805_006735 (A0A8H4H776)
  (2R,3S)-3-isopropylmalate = (2S)-2-isopropylmalate [RHEA:32287]
Step 3 of 4: 3-isopropylmalate dehydrogenase (EC 1.1.1.85). Genes: CNMCM6805_010283 (A0A8H4H0E5), CNMCM6805_000466 (A0A8H4MFT1)
  (2R,3S)-3-isopropylmalate + NAD(+) = 4-methyl-2-oxopentanoate + CO2 + NADH [RHEA:32271]
